phaeogem Schizocladia ischiensis: flavin biosynthesis I (bacteria and plants)
Organism: Schizocladia ischiensis
9 reactions and 19 genes.

1. 3,4-Dihydroxy-2-butanone 4-phosphate synthase
   D-ribulose 5-phosphate => H+ + formate + 1-deoxy-L-glycero-tetrulose 4-phosphate  (cytosol)
   Genes: (S_ischiensis_contig22_6764_1) or (S_ischiensis_contig31_10037_1) or (S_ischiensis_contig46_13536_1) or (S_ischiensis_contig53_15071_1) or (S_ischiensis_contig53_15072_1) or (S_ischiensis_contig2_5878_1) or (S_ischiensis_contig19_5126_1)

2. 6,7-Dimethyl-8-(1-D-ribityl)lumazine:6,7-dimethyl-8-(1-D-ribityl)
   5-amino-6-(D-ribitylamino)uracil + 1-deoxy-L-glycero-tetrulose 4-phosphate => H+ + 6,7-dimethyl-8-(1-D-ribityl)lumazine + phosphate + 2 H2O  (cytosol)
   Genes: S_ischiensis_contig3_9582_1

3. 6,7-Dimethyl-8-(1-D-ribityl)lumazine:6,7-dimethyl-8-(1-D-ribityl)
   2 6,7-dimethyl-8-(1-D-ribityl)lumazine + H+ => 5-amino-6-(D-ribitylamino)uracil + riboflavin  (cytosol)
   Genes: (S_ischiensis_contig6_16475_1) or (S_ischiensis_contig3_9582_1)

4. ATP:riboflavin 5'-phosphotransferase
   ATP + riboflavin => FMN + ADP + H+  (cytosol)
   Genes: (S_ischiensis_contig12_2525_1) or (S_ischiensis_contig20_6073_1) or (S_ischiensis_contig20_6072_1)

5. ATP:FMN adenylyltransferase
   H+ + FMN + ATP <=> FAD + diphosphate  (cytosol)
   Genes: (S_ischiensis_contig12_2525_1) or (S_ischiensis_contig28_8645_1) or (S_ischiensis_contig24_7413_1) or (S_ischiensis_contig20_6073_1)

6. GTP 7,8-8,9-dihydrolase (pyrophosphate-forming)
   4 H2O + GTP => 3 H+ + 2 phosphate + 2,5-diamino-6-(5-phospho-D-ribosylamino)pyrimidin-4(3H)-one + formate  (cytosol)
   Genes: (S_ischiensis_contig11_1964_1) or (S_ischiensis_contig31_10037_1) or (S_ischiensis_contig46_13536_1) or (S_ischiensis_contig22_6764_1) or (S_ischiensis_contig19_5126_1) or (S_ischiensis_contig53_15071_1) or (S_ischiensis_contig15_3570_1) or (S_ischiensis_contig53_15072_1) or (S_ischiensis_contig3_9221_1) or (S_ischiensis_contig2_5878_1)

7. 2,5-Diamino-6-hydroxy-4-(5-phosphoribosylamino)-pyrimidine
   H+ + H2O + 2,5-diamino-6-(5-phospho-D-ribosylamino)pyrimidin-4(3H)-one => 5-amino-6-(5-phospho-D-ribosylamino)uracil + ammonium  (cytosol)
   Genes: (S_ischiensis_contig22_6764_1) or (S_ischiensis_contig31_10037_1) or (S_ischiensis_contig6_16741_1) or (S_ischiensis_contig2_5878_1)

8. 5-amino-6-(5-phosphoribitylamino)uracil:NADP+ 1'-oxidoreductase
   5-amino-6-(5-phospho-D-ribosylamino)uracil + NADPH + H+ => 5-amino-6-(5-phospho-D-ribitylamino)uracil + NADP+  (cytosol)
   Genes: (S_ischiensis_contig22_6764_1) or (S_ischiensis_contig31_10037_1) or (S_ischiensis_contig6_16741_1) or (S_ischiensis_contig2_5878_1)

9. pyrimidine phosphatase
   5-amino-6-(5-phospho-D-ribitylamino)uracil + H2O => 5-amino-6-(D-ribitylamino)uracil + phosphate  (cytosol)
   Genes: S_ischiensis_contig78_19098_1

Genes: S_ischiensis_contig22_6764_1, S_ischiensis_contig31_10037_1, S_ischiensis_contig46_13536_1, S_ischiensis_contig53_15071_1, S_ischiensis_contig53_15072_1, S_ischiensis_contig2_5878_1, S_ischiensis_contig19_5126_1, S_ischiensis_contig12_2525_1, S_ischiensis_contig28_8645_1, S_ischiensis_contig24_7413_1, S_ischiensis_contig20_6073_1, S_ischiensis_contig11_1964_1, S_ischiensis_contig15_3570_1, S_ischiensis_contig3_9221_1, S_ischiensis_contig3_9582_1, S_ischiensis_contig6_16475_1, S_ischiensis_contig20_6072_1, S_ischiensis_contig6_16741_1, S_ischiensis_contig78_19098_1